One subsystem of EMBL GEMs Henriciella marina DSM 19595, a genome-scale metabolic model of Henriciella marina DSM 19595: 3 reactions and 3 genes.
The model file names no subsystems; reactions are grouped by the subsystem or pathway that their identifiers have in BiGG, VMH, KEGG or MetaCyc, so a group may be only a fragment of its pathway.

- H2O + Trans-2-Methylbut-2-enoyl-CoA ⇌ (S)-3-Hydroxy-2-methylbutyryl-CoA in the cytosol. 2 Methylprop 2 enoyl CoA  2 Methylbut 2 enoyl CoA (EC 4.2.1.17), encoded by WP_018147449.1 or WP_018148984.1.
- NAD+ + (S)-3-Hydroxy-2-methylbutyryl-CoA ⇌ H+ + NADH + 2-Methyl-3-acetoacetyl-CoA in the cytosol. 3 hydroxyacyl CoA dehydrogenase  2 Methylacetoacetyl CoA (EC 1.1.1.35), no gene assigned.
- CoA + 2-Methyl-3-acetoacetyl-CoA → Acetyl-CoA + Propanoyl-CoA in the cytosol. 2-Methylacetyl-CoA thiolase (EC 2.3.1.9), encoded by WP_026180504.1.

Subsystem: Valine, leucine and isoleucine degradation